Organism: Rattus norvegicus (translated from human by orthology)
Evidence: text mining, prediction, high-throughput screens or automatic expansion of pathway diagrams; not curated as such by hand

Text-mined or predicted regulation:
- Transcription factors without a cited paper, each regulates transcription of [this gene product]: Fos [PAZAR, DoRothEA confidence D]

Target: Or10a5
Identifier: D4A9W9